Pathway: Nucleotide excision repair - Candidatus Paraluminiphilus aquimaris
KEGG pathway paqm03420
Organism: Candidatus Paraluminiphilus aquimaris (Prokaryotes > Bacteria > other Gammaproteobacteria > Paraluminiphilus)
Genes are placed on KEGG's reference pathway by orthology. The organism may not use every step.
Class: Genetic Information Processing > Replication and repair

[Genes]
* E0F26_08605: transcription-repair coupling factor [K03723; EC 5.6.2.4]
* uvrA (E0F26_04905): excinuclease ABC subunit UvrA [K03701]
* uvrB (E0F26_06475): excinuclease ABC subunit UvrB [K03702]
* uvrC (E0F26_08710): excinuclease ABC subunit UvrC [K03703]
* E0F26_02585: DNA helicase II [K03657; EC 5.6.2.4]
* polA (E0F26_02890): DNA polymerase I [K02335; EC 2.7.7.7]
* ligA (E0F26_09800): NAD-dependent DNA ligase LigA [K01972; EC 6.5.1.2]
